# Seita.5G348100 targets (part 2 of 3)

Organism: Setaria italica
Source: PlantRegMap
Method: promoter scan with the factor's binding motif, no further support

Genes with the motif in their promoter, continued:
Seita.3G282100, Seita.3G284500, Seita.3G284700, Seita.3G284800, Seita.3G285200, Seita.3G285300, Seita.3G286700, Seita.3G287300, Seita.3G288100, Seita.3G288500, Seita.3G289900, Seita.3G290200, Seita.3G290700, Seita.3G291200, Seita.3G293600, Seita.3G296700, Seita.3G297300, Seita.3G297800, Seita.3G298000, Seita.3G299500, Seita.3G300300, Seita.3G300600, Seita.3G300900, Seita.3G303000, Seita.3G303800,
Seita.3G303900, Seita.3G304100, Seita.3G305500, Seita.3G306700, Seita.3G307500, Seita.3G307600, Seita.3G307800, Seita.3G309100, Seita.3G309300, Seita.3G309600, Seita.3G310000, Seita.3G310200, Seita.3G310500, Seita.3G311200, Seita.3G312400, Seita.3G312500, Seita.3G312600, Seita.3G313700, Seita.3G314500, Seita.3G314600, Seita.3G315200, Seita.3G315900, Seita.3G316600, Seita.3G316900, Seita.3G317000,
Seita.3G318300, Seita.3G318400, Seita.3G318700, Seita.3G320100, Seita.3G321100, Seita.3G322900, Seita.3G323100, Seita.3G323400, Seita.3G324200, Seita.3G324300, Seita.3G324700, Seita.3G326400, Seita.3G326600, Seita.3G327100, Seita.3G327200, Seita.3G327300, Seita.3G327600, Seita.3G328100, Seita.3G328200, Seita.3G328300, Seita.3G328500, Seita.3G328800, Seita.3G330400, Seita.3G332300, Seita.3G333000,
Seita.3G333300, Seita.3G333900, Seita.3G334100, Seita.3G334200, Seita.3G334300, Seita.3G334600, Seita.3G335200, Seita.3G335500, Seita.3G335600, Seita.3G335900, Seita.3G336300, Seita.3G336500, Seita.3G336700, Seita.3G337000, Seita.3G337100, Seita.3G338600, Seita.3G340300, Seita.3G340500, Seita.3G340600, Seita.3G341600, Seita.3G341700, Seita.3G341800, Seita.3G342600, Seita.3G343800, Seita.3G343900,
Seita.3G344700, Seita.3G345000, Seita.3G345200, Seita.3G345400, Seita.3G345500, Seita.3G345600, Seita.3G346600, Seita.3G347000, Seita.3G348100, Seita.3G348700, Seita.3G348900, Seita.3G350700, Seita.3G354500, Seita.3G354600, Seita.3G354900, Seita.3G355200, Seita.3G355300, Seita.3G355600, Seita.3G356300, Seita.3G356600, Seita.3G357300, Seita.3G358300, Seita.3G359800, Seita.3G360200, Seita.3G360300,
Seita.3G361500, Seita.3G361800, Seita.3G362200, Seita.3G362600, Seita.3G364500, Seita.3G365500, Seita.3G365800, Seita.3G366200, Seita.3G366300, Seita.3G366500, Seita.3G366600, Seita.3G366700, Seita.3G368100, Seita.3G369900, Seita.3G370400, Seita.3G370600, Seita.3G370800, Seita.3G371100, Seita.3G371300, Seita.3G371400, Seita.3G371500, Seita.3G371900, Seita.3G372900, Seita.3G374400, Seita.3G374500,
Seita.3G374800, Seita.3G375000, Seita.3G375100, Seita.3G375700, Seita.3G376000, Seita.3G376600, Seita.3G376700, Seita.3G376800, Seita.3G376900, Seita.3G377800, Seita.3G377900, Seita.3G378000, Seita.3G378100, Seita.3G378200, Seita.3G378300, Seita.3G378600, Seita.3G378800, Seita.3G379000, Seita.3G381100, Seita.3G381300, Seita.3G381400, Seita.3G381600, Seita.3G382400, Seita.3G382800, Seita.3G383300,
Seita.3G383400, Seita.3G383600, Seita.3G383700, Seita.3G383900, Seita.3G384100, Seita.3G384200, Seita.3G384400, Seita.3G384500, Seita.3G384600, Seita.3G385000, Seita.3G385100, Seita.3G385500, Seita.3G385600, Seita.3G385700, Seita.3G385800, Seita.3G385900, Seita.3G386100, Seita.3G387000, Seita.3G387300, Seita.3G387700, Seita.3G388100, Seita.3G388200, Seita.3G388600, Seita.3G388800, Seita.3G389300,
Seita.3G389600, Seita.3G390100, Seita.3G390500, Seita.3G391500, Seita.3G393300, Seita.3G393600, Seita.3G394200, Seita.3G394300, Seita.3G394700, Seita.3G394800, Seita.3G394900, Seita.3G395100, Seita.3G396200, Seita.3G397000, Seita.3G397600, Seita.3G398000, Seita.3G398700, Seita.3G398800, Seita.3G399000, Seita.3G399200, Seita.3G399400, Seita.3G399500, Seita.3G399600, Seita.3G399700, Seita.3G399800,
Seita.3G400800, Seita.3G401200, Seita.3G402100, Seita.3G402800, Seita.3G403300, Seita.3G404100, Seita.3G405100, Seita.3G405200, Seita.3G405400, Seita.3G405700, Seita.3G405900, Seita.3G406200, Seita.3G406800, Seita.3G407700, Seita.3G408100, Seita.3G408400, Seita.3G408500, Seita.3G408600, Seita.3G408700, Seita.3G409300, Seita.4G000500, Seita.4G000700, Seita.4G001800, Seita.4G002500, Seita.4G002700,
Seita.4G002800, Seita.4G003800, Seita.4G004200, Seita.4G004400, Seita.4G005200, Seita.4G005800, Seita.4G005900, Seita.4G007500, Seita.4G008300, Seita.4G008500, Seita.4G008800, Seita.4G009600, Seita.4G009700, Seita.4G009900, Seita.4G010900, Seita.4G011300, Seita.4G011800, Seita.4G011900, Seita.4G012100, Seita.4G012200, Seita.4G012800, Seita.4G013000, Seita.4G013500, Seita.4G014700, Seita.4G014900,
Seita.4G015500, Seita.4G015900, Seita.4G016400, Seita.4G016600, Seita.4G017400, Seita.4G018500, Seita.4G018900, Seita.4G020200, Seita.4G020400, Seita.4G021000, Seita.4G021700, Seita.4G021900, Seita.4G022100, Seita.4G022400, Seita.4G022800, Seita.4G022900, Seita.4G023000, Seita.4G024200, Seita.4G024300, Seita.4G025300, Seita.4G025500, Seita.4G026000, Seita.4G026300, Seita.4G026600, Seita.4G027000,
Seita.4G027200, Seita.4G027400, Seita.4G027600, Seita.4G027700, Seita.4G027800, Seita.4G028700, Seita.4G029100, Seita.4G029200, Seita.4G030000, Seita.4G030100, Seita.4G030900, Seita.4G032100, Seita.4G033100, Seita.4G033200, Seita.4G034500, Seita.4G034800, Seita.4G035300, Seita.4G035800, Seita.4G036500, Seita.4G037400, Seita.4G037500, Seita.4G037700, Seita.4G038300, Seita.4G038500, Seita.4G039100,
Seita.4G039500, Seita.4G039600, Seita.4G039800, Seita.4G040000, Seita.4G040100, Seita.4G040600, Seita.4G041600, Seita.4G044400, Seita.4G045500, Seita.4G045600, Seita.4G045700, Seita.4G045800, Seita.4G046400, Seita.4G046500, Seita.4G046600, Seita.4G046700, Seita.4G046900, Seita.4G047000, Seita.4G047400, Seita.4G047500, Seita.4G048200, Seita.4G048900, Seita.4G049400, Seita.4G049600, Seita.4G049900,
Seita.4G050100, Seita.4G051500, Seita.4G051700, Seita.4G052100, Seita.4G052400, Seita.4G052600, Seita.4G053200, Seita.4G053300, Seita.4G053600, Seita.4G053700, Seita.4G054300, Seita.4G055000, Seita.4G056100, Seita.4G056300, Seita.4G056500, Seita.4G057300, Seita.4G058900, Seita.4G059200, Seita.4G059500, Seita.4G060000, Seita.4G060400, Seita.4G062500, Seita.4G062700, Seita.4G063100, Seita.4G063700,
Seita.4G063900, Seita.4G064100, Seita.4G064900, Seita.4G065100, Seita.4G065200, Seita.4G065300, Seita.4G067800, Seita.4G068100, Seita.4G068200, Seita.4G068300, Seita.4G068600, Seita.4G068800, Seita.4G068900, Seita.4G069500, Seita.4G069800, Seita.4G071600, Seita.4G072700, Seita.4G073900, Seita.4G074200, Seita.4G075400, Seita.4G075600, Seita.4G076000, Seita.4G076300, Seita.4G076800, Seita.4G078800,
Seita.4G079100, Seita.4G079700, Seita.4G080300, Seita.4G080600, Seita.4G081700, Seita.4G082500, Seita.4G082700, Seita.4G083000, Seita.4G083800, Seita.4G085300, Seita.4G085900, Seita.4G086400, Seita.4G086900, Seita.4G088300, Seita.4G088400, Seita.4G089200, Seita.4G089400, Seita.4G090900, Seita.4G092200, Seita.4G092600, Seita.4G093400, Seita.4G094500, Seita.4G094600, Seita.4G095300, Seita.4G095500,
Seita.4G095600, Seita.4G095800, Seita.4G095900, Seita.4G096000, Seita.4G096800, Seita.4G098900, Seita.4G099000, Seita.4G099300, Seita.4G099800, Seita.4G100700, Seita.4G101400, Seita.4G101900, Seita.4G103200, Seita.4G103300, Seita.4G103700, Seita.4G104500, Seita.4G104800, Seita.4G106000, Seita.4G106700, Seita.4G106800, Seita.4G107300, Seita.4G107400, Seita.4G107700, Seita.4G107800, Seita.4G110500,
Seita.4G110700, Seita.4G110900, Seita.4G111600, Seita.4G113100, Seita.4G114000, Seita.4G114300, Seita.4G114500, Seita.4G114800, Seita.4G115100, Seita.4G116000, Seita.4G116400, Seita.4G117900, Seita.4G118200, Seita.4G119600, Seita.4G120100, Seita.4G120500, Seita.4G120600, Seita.4G120800, Seita.4G121400, Seita.4G122400, Seita.4G123400, Seita.4G123500, Seita.4G123700, Seita.4G124000, Seita.4G124100,
Seita.4G124200, Seita.4G124800, Seita.4G125100, Seita.4G125700, Seita.4G126000, Seita.4G126400, Seita.4G128000, Seita.4G129600, Seita.4G130200, Seita.4G131600, Seita.4G131800, Seita.4G131900, Seita.4G132000, Seita.4G132800, Seita.4G134200, Seita.4G135300, Seita.4G135500, Seita.4G136200, Seita.4G136500, Seita.4G139300, Seita.4G141200, Seita.4G141400, Seita.4G143000, Seita.4G143700, Seita.4G144800,
Seita.4G144900, Seita.4G146000, Seita.4G146700, Seita.4G147600, Seita.4G147700, Seita.4G148300, Seita.4G149300, Seita.4G150600, Seita.4G151200, Seita.4G154600, Seita.4G154900, Seita.4G155200, Seita.4G156100, Seita.4G157200, Seita.4G157300, Seita.4G157400, Seita.4G157500, Seita.4G159300, Seita.4G162100, Seita.4G162300, Seita.4G162600, Seita.4G162700, Seita.4G163100, Seita.4G163400, Seita.4G163500,
Seita.4G164100, Seita.4G164300, Seita.4G165900, Seita.4G166300, Seita.4G166500, Seita.4G167200, Seita.4G167900, Seita.4G168200, Seita.4G168300, Seita.4G168400, Seita.4G169000, Seita.4G169300, Seita.4G170200, Seita.4G170900, Seita.4G171000, Seita.4G171200, Seita.4G171600, Seita.4G172000, Seita.4G172600, Seita.4G172700, Seita.4G173400, Seita.4G173800, Seita.4G175200, Seita.4G175400, Seita.4G175800,
Seita.4G177300, Seita.4G177700, Seita.4G177900, Seita.4G178600, Seita.4G178900, Seita.4G180200, Seita.4G180300, Seita.4G180500, Seita.4G180800, Seita.4G180900, Seita.4G181200, Seita.4G181700, Seita.4G182300, Seita.4G183500, Seita.4G184100, Seita.4G184300, Seita.4G184400, Seita.4G184500, Seita.4G185500, Seita.4G187000, Seita.4G187100, Seita.4G187700, Seita.4G187900, Seita.4G188600, Seita.4G189400,
Seita.4G190100, Seita.4G191000, Seita.4G191100, Seita.4G191400, Seita.4G191500, Seita.4G192600, Seita.4G193200, Seita.4G193300, Seita.4G194000, Seita.4G194400, Seita.4G194500, Seita.4G194700, Seita.4G196200, Seita.4G196300, Seita.4G197300, Seita.4G197700, Seita.4G198800, Seita.4G200100, Seita.4G200500, Seita.4G201800, Seita.4G204500, Seita.4G204800, Seita.4G205000, Seita.4G205600, Seita.4G205800,
Seita.4G206200, Seita.4G206300, Seita.4G206700, Seita.4G206800, Seita.4G207300, Seita.4G207600, Seita.4G208300, Seita.4G208500, Seita.4G208600, Seita.4G208700, Seita.4G209700, Seita.4G210200, Seita.4G210500, Seita.4G210600, Seita.4G211600, Seita.4G211800, Seita.4G212000, Seita.4G212600, Seita.4G213200, Seita.4G214000, Seita.4G214900, Seita.4G215600, Seita.4G215900, Seita.4G216100, Seita.4G216900,
Seita.4G217700, Seita.4G217800, Seita.4G217900, Seita.4G218700, Seita.4G219200, Seita.4G219700, Seita.4G219900, Seita.4G221900, Seita.4G222900, Seita.4G223400, Seita.4G223800, Seita.4G225800, Seita.4G226300, Seita.4G227100, Seita.4G227500, Seita.4G227900, Seita.4G228500, Seita.4G228800, Seita.4G229400, Seita.4G229500, Seita.4G230500, Seita.4G231400, Seita.4G233400, Seita.4G233800, Seita.4G233900,
Seita.4G234100, Seita.4G234400, Seita.4G235000, Seita.4G235100, Seita.4G235200, Seita.4G235600, Seita.4G237200, Seita.4G237500, Seita.4G238000, Seita.4G238100, Seita.4G239900, Seita.4G241100, Seita.4G242600, Seita.4G242700, Seita.4G242800, Seita.4G242900, Seita.4G243000, Seita.4G243200, Seita.4G244600, Seita.4G244900, Seita.4G245300, Seita.4G245700, Seita.4G245800, Seita.4G246300, Seita.4G246700,
Seita.4G248100, Seita.4G248600, Seita.4G248800, Seita.4G249000, Seita.4G249300, Seita.4G249900, Seita.4G250900, Seita.4G251400, Seita.4G251700, Seita.4G251800, Seita.4G252700, Seita.4G253500, Seita.4G255100, Seita.4G255600, Seita.4G256200, Seita.4G256800, Seita.4G256900, Seita.4G257100, Seita.4G257300, Seita.4G257500, Seita.4G258200, Seita.4G258700, Seita.4G259400, Seita.4G259500, Seita.4G259800,
Seita.4G260100, Seita.4G260500, Seita.4G260600, Seita.4G261000, Seita.4G262000, Seita.4G262600, Seita.4G263500, Seita.4G263700, Seita.4G263800, Seita.4G264000, Seita.4G264200, Seita.4G264300, Seita.4G264500, Seita.4G264600, Seita.4G264900, Seita.4G265500, Seita.4G265600, Seita.4G266000, Seita.4G266100, Seita.4G267100, Seita.4G267200, Seita.4G267800, Seita.4G268000, Seita.4G268500, Seita.4G268700,
Seita.4G269500, Seita.4G270900, Seita.4G271000, Seita.4G271400, Seita.4G271600, Seita.4G272400, Seita.4G272600, Seita.4G272700, Seita.4G272800, Seita.4G272900, Seita.4G273000, Seita.4G273100, Seita.4G273300, Seita.4G273800, Seita.4G274500, Seita.4G274600, Seita.4G274700, Seita.4G274900, Seita.4G275200, Seita.4G277400, Seita.4G278500, Seita.4G280200, Seita.4G282200, Seita.4G282500, Seita.4G282800,
Seita.4G283100, Seita.4G283900, Seita.4G285100, Seita.4G285400, Seita.4G286500, Seita.4G286600, Seita.4G287100, Seita.4G287300, Seita.4G287700, Seita.4G287900, Seita.4G288300, Seita.4G289600, Seita.4G289700, Seita.4G290100, Seita.4G290700, Seita.4G291900, Seita.4G292000, Seita.4G292100, Seita.4G292500, Seita.5G000500, Seita.5G000800, Seita.5G001100, Seita.5G001200, Seita.5G001700, Seita.5G002600,
Seita.5G003600, Seita.5G003900, Seita.5G005100, Seita.5G005300, Seita.5G005600, Seita.5G006700, Seita.5G008100, Seita.5G008300, Seita.5G008700, Seita.5G008800, Seita.5G009100, Seita.5G009600, Seita.5G009700, Seita.5G010300, Seita.5G010900, Seita.5G011100, Seita.5G011300, Seita.5G011500, Seita.5G011700, Seita.5G011800, Seita.5G012500, Seita.5G014200, Seita.5G015200, Seita.5G016300, Seita.5G016800,
Seita.5G017100, Seita.5G017500, Seita.5G018100, Seita.5G019200, Seita.5G019300, Seita.5G019900, Seita.5G020000, Seita.5G020400, Seita.5G020600, Seita.5G020700, Seita.5G020800, Seita.5G021900, Seita.5G023700, Seita.5G023900, Seita.5G024200, Seita.5G024700, Seita.5G024800, Seita.5G025000, Seita.5G025500, Seita.5G025700, Seita.5G026000, Seita.5G026200, Seita.5G026600, Seita.5G027700, Seita.5G028200,
Seita.5G029200, Seita.5G029400, Seita.5G031800, Seita.5G033200, Seita.5G033300, Seita.5G033600, Seita.5G034100, Seita.5G035000, Seita.5G035400, Seita.5G036200, Seita.5G037700, Seita.5G038000, Seita.5G038200, Seita.5G038600, Seita.5G038700, Seita.5G039300, Seita.5G040500, Seita.5G040600, Seita.5G042500, Seita.5G042600, Seita.5G043100, Seita.5G043400, Seita.5G043700, Seita.5G045000, Seita.5G045400,
Seita.5G046000, Seita.5G046100, Seita.5G046200, Seita.5G047200, Seita.5G047300, Seita.5G047900, Seita.5G048400, Seita.5G048800, Seita.5G050600, Seita.5G051100, Seita.5G052100, Seita.5G052200, Seita.5G052900, Seita.5G053700, Seita.5G053800, Seita.5G054200, Seita.5G054500, Seita.5G056500, Seita.5G057000, Seita.5G057300, Seita.5G057800, Seita.5G059000, Seita.5G060600, Seita.5G062600, Seita.5G064200,
Seita.5G064400, Seita.5G064800, Seita.5G065100, Seita.5G065900, Seita.5G066600, Seita.5G066800, Seita.5G067200, Seita.5G067600, Seita.5G068500, Seita.5G068600, Seita.5G069200, Seita.5G071000, Seita.5G071400, Seita.5G071500, Seita.5G071900, Seita.5G072300, Seita.5G072400, Seita.5G073600, Seita.5G074500, Seita.5G075500, Seita.5G075800, Seita.5G077200, Seita.5G077500, Seita.5G079500, Seita.5G079700,
Seita.5G080000, Seita.5G081700, Seita.5G081800, Seita.5G082000, Seita.5G082200, Seita.5G082900, Seita.5G084800, Seita.5G085200, Seita.5G085400, Seita.5G085600, Seita.5G085700, Seita.5G086300, Seita.5G086400, Seita.5G086800, Seita.5G088000, Seita.5G090000, Seita.5G090700, Seita.5G091200, Seita.5G093100, Seita.5G093800, Seita.5G094000, Seita.5G094500, Seita.5G096000, Seita.5G096500, Seita.5G096700,
Seita.5G097100, Seita.5G097200, Seita.5G097800, Seita.5G098200, Seita.5G100000, Seita.5G100700, Seita.5G102400, Seita.5G102900, Seita.5G104200, Seita.5G104500, Seita.5G107100, Seita.5G107800, Seita.5G108600, Seita.5G109000, Seita.5G109100, Seita.5G109900, Seita.5G110000, Seita.5G110800, Seita.5G111000, Seita.5G111100, Seita.5G111200, Seita.5G111500, Seita.5G111600, Seita.5G111700, Seita.5G113400,
Seita.5G113500, Seita.5G114900, Seita.5G115000, Seita.5G115400, Seita.5G116100, Seita.5G116900, Seita.5G117000, Seita.5G117100, Seita.5G117700, Seita.5G119500, Seita.5G120100, Seita.5G120600, Seita.5G120900, Seita.5G122600, Seita.5G122700, Seita.5G124400, Seita.5G126300, Seita.5G126600, Seita.5G126800, Seita.5G126900, Seita.5G127500, Seita.5G127800, Seita.5G128200, Seita.5G128800, Seita.5G128900,
Seita.5G129000, Seita.5G129400, Seita.5G130600, Seita.5G132700, Seita.5G132900, Seita.5G135200, Seita.5G136000, Seita.5G136400, Seita.5G136800, Seita.5G136900, Seita.5G137000, Seita.5G137300, Seita.5G137800, Seita.5G139300, Seita.5G140300, Seita.5G141600, Seita.5G141800, Seita.5G142000, Seita.5G142800, Seita.5G143400, Seita.5G146400, Seita.5G148500, Seita.5G148800, Seita.5G150100, Seita.5G150200,
Seita.5G150700, Seita.5G151000, Seita.5G151700, Seita.5G152100, Seita.5G153100, Seita.5G154000, Seita.5G154200, Seita.5G155400, Seita.5G155500, Seita.5G156000, Seita.5G156100, Seita.5G156600, Seita.5G157100, Seita.5G158800, Seita.5G159000, Seita.5G160300, Seita.5G162100, Seita.5G163700, Seita.5G163900, Seita.5G164200, Seita.5G164900, Seita.5G165700, Seita.5G165900, Seita.5G167500, Seita.5G168900,
Seita.5G170400, Seita.5G170800, Seita.5G171500, Seita.5G171700, Seita.5G171900, Seita.5G172100, Seita.5G172200, Seita.5G172500, Seita.5G173200, Seita.5G173500, Seita.5G174900, Seita.5G175400, Seita.5G176100, Seita.5G176900, Seita.5G177000, Seita.5G177300, Seita.5G178500, Seita.5G180900, Seita.5G181200, Seita.5G182600, Seita.5G183100, Seita.5G183900, Seita.5G184500, Seita.5G184900, Seita.5G185600,
Seita.5G185900, Seita.5G186000, Seita.5G186300, Seita.5G186700, Seita.5G187100, Seita.5G188400, Seita.5G188700, Seita.5G188900, Seita.5G189000, Seita.5G189100, Seita.5G190300, Seita.5G191700, Seita.5G193200, Seita.5G193500, Seita.5G193600, Seita.5G194700, Seita.5G195200, Seita.5G196200, Seita.5G196400, Seita.5G197400, Seita.5G198100, Seita.5G198300, Seita.5G198500, Seita.5G199200, Seita.5G200500,
Seita.5G201200, Seita.5G202000, Seita.5G202100, Seita.5G202700, Seita.5G203300, Seita.5G203500, Seita.5G203600, Seita.5G204100, Seita.5G204700, Seita.5G205300, Seita.5G205600, Seita.5G205800, Seita.5G206500, Seita.5G206700, Seita.5G207100, Seita.5G207300, Seita.5G207400, Seita.5G207600, Seita.5G209400, Seita.5G209800, Seita.5G210900, Seita.5G211100, Seita.5G212600, Seita.5G212700, Seita.5G213300,
Seita.5G213400, Seita.5G213500, Seita.5G213600, Seita.5G213700, Seita.5G214300, Seita.5G214500, Seita.5G214700, Seita.5G214800, Seita.5G215000, Seita.5G215300, Seita.5G216000, Seita.5G216900, Seita.5G217500, Seita.5G217600, Seita.5G217700, Seita.5G219500, Seita.5G219600, Seita.5G220100, Seita.5G221100, Seita.5G221300, Seita.5G222600, Seita.5G223600, Seita.5G224300, Seita.5G226100, Seita.5G226400,
Seita.5G227000, Seita.5G227200, Seita.5G228400, Seita.5G231700, Seita.5G232000, Seita.5G232200, Seita.5G233800, Seita.5G234200, Seita.5G235500, Seita.5G236100, Seita.5G236200, Seita.5G239800, Seita.5G240100, Seita.5G240300, Seita.5G242800, Seita.5G243300, Seita.5G243400, Seita.5G244200, Seita.5G244300, Seita.5G244700, Seita.5G245100, Seita.5G245900, Seita.5G246400, Seita.5G247400, Seita.5G248100,
Seita.5G248200, Seita.5G248900, Seita.5G249100, Seita.5G249400, Seita.5G249700, Seita.5G250000, Seita.5G250200, Seita.5G251200, Seita.5G251400, Seita.5G251700, Seita.5G252100, Seita.5G252400, Seita.5G252500, Seita.5G253700, Seita.5G254700, Seita.5G256400, Seita.5G256900, Seita.5G257900, Seita.5G259000, Seita.5G259300, Seita.5G261300, Seita.5G261500, Seita.5G262500, Seita.5G262800, Seita.5G263400,
Seita.5G264200, Seita.5G265000, Seita.5G265200, Seita.5G267300, Seita.5G267800, Seita.5G268400, Seita.5G269500, Seita.5G269700, Seita.5G272100, Seita.5G272400, Seita.5G272700, Seita.5G273000, Seita.5G274600, Seita.5G275000, Seita.5G276100, Seita.5G276800, Seita.5G277000, Seita.5G277100, Seita.5G277400, Seita.5G278100, Seita.5G280300, Seita.5G281700, Seita.5G282400, Seita.5G282500, Seita.5G282800,
Seita.5G283500, Seita.5G283800, Seita.5G283900, Seita.5G285700, Seita.5G286100, Seita.5G289300, Seita.5G290400, Seita.5G290500, Seita.5G290700, Seita.5G291300, Seita.5G291900, Seita.5G292400, Seita.5G294300, Seita.5G294500, Seita.5G294800, Seita.5G295000, Seita.5G295900, Seita.5G296000, Seita.5G296200, Seita.5G298700, Seita.5G299400, Seita.5G300100, Seita.5G300200, Seita.5G302300, Seita.5G302400,
Seita.5G304900, Seita.5G305300, Seita.5G306100, Seita.5G306200, Seita.5G307600, Seita.5G307800, Seita.5G309700, Seita.5G310000, Seita.5G310700, Seita.5G310800, Seita.5G311300, Seita.5G311800, Seita.5G312600, Seita.5G315500, Seita.5G315800, Seita.5G315900, Seita.5G318800, Seita.5G319200, Seita.5G321100, Seita.5G321200, Seita.5G321600, Seita.5G324600, Seita.5G324900, Seita.5G327200, Seita.5G328100,
Seita.5G328500, Seita.5G329300, Seita.5G329400, Seita.5G330200, Seita.5G330500, Seita.5G330900, Seita.5G331300, Seita.5G331900, Seita.5G334700, Seita.5G337000, Seita.5G338900, Seita.5G341700, Seita.5G343300, Seita.5G343400, Seita.5G343500, Seita.5G343700, Seita.5G344000, Seita.5G344300, Seita.5G344500, Seita.5G347400, Seita.5G347600, Seita.5G348900, Seita.5G349500, Seita.5G350100, Seita.5G351200,
Seita.5G351300, Seita.5G352900, Seita.5G353300, Seita.5G354300, Seita.5G355700, Seita.5G358900, Seita.5G359400, Seita.5G360500, Seita.5G361600, Seita.5G361900, Seita.5G362200, Seita.5G363300, Seita.5G363700, Seita.5G364500, Seita.5G365100, Seita.5G366300, Seita.5G368300, Seita.5G368400, Seita.5G368900, Seita.5G369300, Seita.5G369700, Seita.5G369900, Seita.5G370400, Seita.5G370500, Seita.5G373200,
Seita.5G375000, Seita.5G375600, Seita.5G376400, Seita.5G376700, Seita.5G377100, Seita.5G379000, Seita.5G379300, Seita.5G381300, Seita.5G381500, Seita.5G382100, Seita.5G382600, Seita.5G383700, Seita.5G384000, Seita.5G384400, Seita.5G384500, Seita.5G384600, Seita.5G386500, Seita.5G386900, Seita.5G390500, Seita.5G390700, Seita.5G392000, Seita.5G392100, Seita.5G392500, Seita.5G393800, Seita.5G395500,
Seita.5G396800, Seita.5G397200, Seita.5G398200, Seita.5G400000, Seita.5G400400, Seita.5G400800, Seita.5G403700, Seita.5G405500, Seita.5G406000, Seita.5G407500, Seita.5G408200, Seita.5G408600, Seita.5G409500, Seita.5G409700, Seita.5G411300, Seita.5G412200, Seita.5G412300, Seita.5G413200, Seita.5G413300, Seita.5G414400, Seita.5G415900, Seita.5G418500, Seita.5G419500, Seita.5G420500, Seita.5G421600,
Seita.5G421900, Seita.5G422300, Seita.5G422800, Seita.5G422900, Seita.5G423100, Seita.5G424300, Seita.5G424800, Seita.5G425200, Seita.5G425300, Seita.5G425600, Seita.5G425900, Seita.5G426200, Seita.5G426700, Seita.5G427500, Seita.5G430000, Seita.5G430800, Seita.5G431000, Seita.5G431200, Seita.5G432000, Seita.5G432700, Seita.5G434400, Seita.5G435600, Seita.5G435700, Seita.5G435900, Seita.5G436000,
Seita.5G437700, Seita.5G438000, Seita.5G438800, Seita.5G439800, Seita.5G443400, Seita.5G443600, Seita.5G443800, Seita.5G444200, Seita.5G444600, Seita.5G444700, Seita.5G446000, Seita.5G446200, Seita.5G447700, Seita.5G448600, Seita.5G449000, Seita.5G449800, Seita.5G450600, Seita.5G451800, Seita.5G452600, Seita.5G453000, Seita.5G454300, Seita.5G455200, Seita.5G458300, Seita.5G458400, Seita.5G458600,
Seita.5G458700, Seita.5G459600, Seita.5G459800, Seita.5G460900, Seita.5G461500, Seita.5G461700, Seita.5G461900, Seita.5G462400, Seita.5G462900, Seita.5G463300, Seita.5G463400, Seita.5G463800, Seita.5G464600, Seita.5G465000, Seita.5G466300, Seita.5G466800, Seita.5G468000, Seita.5G468100, Seita.5G469000, Seita.5G469700, Seita.6G000900, Seita.6G001200, Seita.6G001600, Seita.6G002600, Seita.6G004800,
Seita.6G005300, Seita.6G005600, Seita.6G006200, Seita.6G006400, Seita.6G006500, Seita.6G006700, Seita.6G006800, Seita.6G007300, Seita.6G007400, Seita.6G007500, Seita.6G008500, Seita.6G008900, Seita.6G009700, Seita.6G009800, Seita.6G010000, Seita.6G010200, Seita.6G010400, Seita.6G010500, Seita.6G011000, Seita.6G011900, Seita.6G012100, Seita.6G012200, Seita.6G012300, Seita.6G014000, Seita.6G014400,
Seita.6G015400, Seita.6G015700, Seita.6G015900, Seita.6G016100, Seita.6G016200, Seita.6G016800, Seita.6G017400, Seita.6G018600, Seita.6G019500, Seita.6G019600, Seita.6G019700, Seita.6G019800, Seita.6G019900, Seita.6G020200, Seita.6G020300, Seita.6G020400, Seita.6G020500, Seita.6G020600, Seita.6G020800, Seita.6G021900, Seita.6G022600, Seita.6G024000, Seita.6G024500, Seita.6G025000, Seita.6G025800,
Seita.6G026000, Seita.6G026300, Seita.6G026500, Seita.6G027200, Seita.6G027500, Seita.6G027800, Seita.6G027900, Seita.6G028900, Seita.6G029100, Seita.6G029500, Seita.6G029800, Seita.6G030000, Seita.6G030200, Seita.6G030400, Seita.6G030800, Seita.6G031400, Seita.6G032000, Seita.6G032300, Seita.6G032400, Seita.6G032600, Seita.6G033100, Seita.6G033600, Seita.6G034200, Seita.6G035500, Seita.6G036900,
Seita.6G037200, Seita.6G039400, Seita.6G039500, Seita.6G039600, Seita.6G040000, Seita.6G040200, Seita.6G040300, Seita.6G041300, Seita.6G041800, Seita.6G041900, Seita.6G044600, Seita.6G044700, Seita.6G045100, Seita.6G045200, Seita.6G045300, Seita.6G045500, Seita.6G045600, Seita.6G046000, Seita.6G046100, Seita.6G046700, Seita.6G046800, Seita.6G046900, Seita.6G047200, Seita.6G048500, Seita.6G049300,
Seita.6G049900, Seita.6G050500, Seita.6G051900, Seita.6G054400, Seita.6G054600, Seita.6G055000, Seita.6G057700, Seita.6G057800, Seita.6G059400, Seita.6G059700, Seita.6G060600, Seita.6G060800, Seita.6G063500, Seita.6G063700, Seita.6G064200, Seita.6G065900, Seita.6G066000, Seita.6G066300, Seita.6G066400, Seita.6G066600, Seita.6G066700, Seita.6G066900, Seita.6G067100, Seita.6G069600, Seita.6G070200,
Seita.6G070900, Seita.6G072500, Seita.6G073200, Seita.6G074000, Seita.6G074400, Seita.6G075500, Seita.6G075900, Seita.6G076100, Seita.6G076400, Seita.6G077200, Seita.6G077700, Seita.6G078100, Seita.6G079100, Seita.6G080800, Seita.6G081200, Seita.6G081300, Seita.6G081600, Seita.6G082200, Seita.6G082300, Seita.6G082600, Seita.6G083200, Seita.6G083400, Seita.6G083500, Seita.6G084400, Seita.6G084500,
Seita.6G085900, Seita.6G086200, Seita.6G086300, Seita.6G088100, Seita.6G089000, Seita.6G090400, Seita.6G090500, Seita.6G090800, Seita.6G091100, Seita.6G091400, Seita.6G093700, Seita.6G094400, Seita.6G094700, Seita.6G095500, Seita.6G095800, Seita.6G096600, Seita.6G097000, Seita.6G097700, Seita.6G098500, Seita.6G099300, Seita.6G101100, Seita.6G101700, Seita.6G102000, Seita.6G102200, Seita.6G102300,
Seita.6G103000, Seita.6G103200, Seita.6G104500, Seita.6G106700, Seita.6G106800, Seita.6G106900, Seita.6G107300, Seita.6G107900, Seita.6G108900, Seita.6G109000, Seita.6G109200, Seita.6G109300, Seita.6G110600, Seita.6G111100, Seita.6G111900, Seita.6G112000, Seita.6G112100, Seita.6G112300, Seita.6G112700, Seita.6G113000, Seita.6G114700, Seita.6G116200, Seita.6G116300, Seita.6G116600, Seita.6G118100,
Seita.6G119400, Seita.6G119800, Seita.6G120700, Seita.6G122700, Seita.6G122800, Seita.6G123000, Seita.6G123300, Seita.6G123800, Seita.6G123900, Seita.6G125500, Seita.6G126000, Seita.6G126300, Seita.6G127700, Seita.6G128100, Seita.6G129800, Seita.6G129900, Seita.6G131100, Seita.6G132100, Seita.6G132500, Seita.6G132800, Seita.6G133200, Seita.6G133400, Seita.6G133500, Seita.6G134000, Seita.6G134600,
Seita.6G135200, Seita.6G135700, Seita.6G135800, Seita.6G136200, Seita.6G136500, Seita.6G137000, Seita.6G137300, Seita.6G137400, Seita.6G137500, Seita.6G137800, Seita.6G138000, Seita.6G138900, Seita.6G140100, Seita.6G140800, Seita.6G141500, Seita.6G142500, Seita.6G143100, Seita.6G144500, Seita.6G146200, Seita.6G146300, Seita.6G147000, Seita.6G147100, Seita.6G147200, Seita.6G147300, Seita.6G147500,
Seita.6G147600, Seita.6G147800, Seita.6G148200, Seita.6G148600, Seita.6G148900, Seita.6G149100, Seita.6G149400, Seita.6G150200, Seita.6G151900, Seita.6G153200, Seita.6G153400, Seita.6G154000, Seita.6G154400, Seita.6G154500, Seita.6G155700, Seita.6G156000, Seita.6G156300, Seita.6G156400, Seita.6G157500, Seita.6G157600, Seita.6G158900, Seita.6G159800, Seita.6G160300, Seita.6G160700, Seita.6G161100,
Seita.6G161400, Seita.6G161500, Seita.6G162500, Seita.6G163800, Seita.6G164500, Seita.6G164700, Seita.6G165000, Seita.6G165400, Seita.6G165800, Seita.6G168800, Seita.6G169100, Seita.6G171400, Seita.6G171800, Seita.6G173900, Seita.6G174200, Seita.6G174900, Seita.6G175000, Seita.6G178300, Seita.6G179100, Seita.6G179300, Seita.6G180000, Seita.6G180100, Seita.6G180300, Seita.6G181000, Seita.6G181500,
Seita.6G182000, Seita.6G182200, Seita.6G182900, Seita.6G184000, Seita.6G184200, Seita.6G185000, Seita.6G185100, Seita.6G185400, Seita.6G185600, Seita.6G185800, Seita.6G186700, Seita.6G187600, Seita.6G187900, Seita.6G188700, Seita.6G188900, Seita.6G189000, Seita.6G190200, Seita.6G190700, Seita.6G191600, Seita.6G192100, Seita.6G194900, Seita.6G195200, Seita.6G195400, Seita.6G195700, Seita.6G195800,
Seita.6G196100, Seita.6G196600, Seita.6G198300, Seita.6G198700, Seita.6G198900, Seita.6G199500, Seita.6G200400, Seita.6G201000, Seita.6G201100, Seita.6G201400, Seita.6G201600, Seita.6G201900, Seita.6G204300, Seita.6G204800, Seita.6G205200, Seita.6G205800, Seita.6G206300, Seita.6G206700, Seita.6G207000, Seita.6G207200, Seita.6G207300, Seita.6G207600, Seita.6G209100, Seita.6G209800, Seita.6G210200,
Seita.6G210500, Seita.6G210900, Seita.6G211300, Seita.6G211400, Seita.6G213200, Seita.6G213800, Seita.6G214200, Seita.6G215500, Seita.6G215600, Seita.6G215700, Seita.6G215900, Seita.6G216200, Seita.6G216400, Seita.6G217600, Seita.6G217900, Seita.6G218400, Seita.6G218700, Seita.6G218900, Seita.6G219000, Seita.6G220100, Seita.6G221400, Seita.6G221700, Seita.6G222400, Seita.6G222600, Seita.6G222700,
Seita.6G223300, Seita.6G224100, Seita.6G225000, Seita.6G225400, Seita.6G225500, Seita.6G225900, Seita.6G226000, Seita.6G226100, Seita.6G227000, Seita.6G228100, Seita.6G228300, Seita.6G228900, Seita.6G229800, Seita.6G229900, Seita.6G230200, Seita.6G230500, Seita.6G230900, Seita.6G231000, Seita.6G231100, Seita.6G232100, Seita.6G232600, Seita.6G234000, Seita.6G235100, Seita.6G236000, Seita.6G236400,
Seita.6G236600, Seita.6G236700, Seita.6G237100, Seita.6G237800, Seita.6G237900, Seita.6G238300, Seita.6G238600, Seita.6G238900, Seita.6G239100, Seita.6G239700, Seita.6G239900, Seita.6G241100, Seita.6G242300, Seita.6G242900, Seita.6G243600, Seita.6G246500, Seita.6G247300, Seita.6G247600, Seita.6G248300, Seita.6G248700, Seita.6G249000, Seita.6G250300, Seita.6G250400, Seita.6G250900, Seita.6G251700,
Seita.6G251800, Seita.6G251900, Seita.6G252600, Seita.6G253000, Seita.6G253300, Seita.6G253800, Seita.6G254300, Seita.6G254400, Seita.6G254800, Seita.6G254900, Seita.6G255000, Seita.6G255200, Seita.6G255300, Seita.6G255500, Seita.6G255600, Seita.6G255800, Seita.6G255900, Seita.7G002000, Seita.7G002200, Seita.7G003200, Seita.7G003300, Seita.7G003700, Seita.7G004500, Seita.7G004700, Seita.7G004800
